16S rRNA modification in Celerinatantimonas diazotrophica

Genome GCF_914590485.1 (Gammaproteobacteria); 12 of 16 orthologous groups present.

- RsmA, 16S rRNA A1518 and A1519 N6-dimethyltransferase RsmA/KsgA/DIM1 (COG0030; EC 2.1.1.182): LDO33_RS03750 (WP_131911226.1, 266 aa)
  adenosine(1518)/adenosine(1519) in 16S rRNA + 4 S-adenosyl-L-methionine = N(6)-dimethyladenosine(1518)/N(6)-dimethyladenosine(1519) in 16S rRNA + 4 S-adenosyl-L-homocysteine + 4 H(+)
- RsmB, 16S rRNA C967 or C1407 C5-methylase, RsmB/RsmF family (COG0144; EC 2.1.1.176): LDO33_RS02140 (WP_131914324.1, 432 aa), LDO33_RS09410 (WP_224054868.1, 475 aa)
  cytidine(967) in 16S rRNA + S-adenosyl-L-methionine = 5-methylcytidine(967) in 16S rRNA + S-adenosyl-L-homocysteine + H(+)
- RsmC, 16S rRNA G1207 or 23S rRNA G1835 methylase RsmC/RlmG (COG2813; EC 2.1.1.172;EC 2.1.1.174): LDO33_RS12300 (WP_131911635.1, 371 aa), LDO33_RS14840 (WP_165872705.1, 339 aa)
  guanosine(1207) in 16S rRNA + S-adenosyl-L-methionine = N(2)-methylguanosine(1207) in 16S rRNA + S-adenosyl-L-homocysteine + H(+); guanosine(1835) in 23S rRNA + S-adenosyl-L-methionine = N(2)-methylguanosine(1835) in 23S rRNA + S-adenosyl-L-homocysteine + H(+)
- RsmD, 16S rRNA G966 N2-methylase RsmD (COG0742; EC 2.1.1.171): LDO33_RS17460 (WP_131912187.1, 191 aa)
  guanosine(966) in 16S rRNA + S-adenosyl-L-methionine = N(2)-methylguanosine(966) in 16S rRNA + S-adenosyl-L-homocysteine + H(+)
- RsmE, 16S rRNA U1498 N3-methylase RsmE (COG1385; EC 2.1.1.193): LDO33_RS04430 (WP_131913885.1, 244 aa)
  uridine(1498) in 16S rRNA + S-adenosyl-L-methionine = N(3)-methyluridine(1498) in 16S rRNA + S-adenosyl-L-homocysteine + H(+)
- RsmG, 16S rRNA G527 N7-methylase RsmG (COG0357; EC 2.1.1.170): LDO33_RS00460 (WP_224055075.1, 200 aa)
  guanosine(527) in 16S rRNA + S-adenosyl-L-methionine = N(7)-methylguanosine(527) in 16S rRNA + S-adenosyl-L-homocysteine
- RmsH, 16S rRNA C1402 N4-methylase RsmH (COG0275; EC 2.1.1.199): LDO33_RS15750 (WP_131912484.1, 314 aa)
  cytidine(1402) in 16S rRNA + S-adenosyl-L-methionine = N(4)-methylcytidine(1402) in 16S rRNA + S-adenosyl-L-homocysteine + H(+)
- RsmI, 16S rRNA C1402 (ribose-2'-O) methylase RsmI (COG0313; EC 2.1.1.198): LDO33_RS03685 (WP_131911215.1, 279 aa)
  cytidine(1402) in 16S rRNA + S-adenosyl-L-methionine = 2'-O-methylcytidine(1402) in 16S rRNA + S-adenosyl-L-homocysteine + H(+)
- RimM, 16S rRNA maturation factor RimM (COG0806): LDO33_RS04605 (WP_131913917.1, 175 aa)
- RsuA, 16S rRNA U516 or 23S rRNA U2605 pseudouridylate synthase RsuA (COG1187; EC 5.4.99.19): LDO33_RS08520 (WP_131914199.1, 230 aa), LDO33_RS09990 (WP_131913342.1, 279 aa), LDO33_RS10880 (WP_131910941.1, 241 aa)
  uridine(516) in 16S rRNA = pseudouridine(516) in 16S rRNA
- YbeY, 16S rRNA maturation RNase YbeY (COG0319): LDO33_RS12125 (WP_131911600.1, 157 aa)
- RlmE, 16S rRNA U1369 methylase RlmE/FtsJ (COG0293): LDO33_RS13350 (WP_131911816.1, 209 aa)
Not found in this genome: IMP4 (COG2136), Nop10 (COG2260), Tsr3 (COG2042), GAR1 (COG3277)
